Glycine cleavage in Rubrivivax gelatinosus IL144

Genome GCF_000284255.1 (Betaproteobacteria); 5 of 5 orthologous groups present.

- GcvP1, Glycine cleavage system protein P (pyridoxal-binding), N-terminal domain (COG0403; EC 1.4.4.2): RGE_RS07840 (WP_014427803.1, 962 aa)
- GcvP2, Glycine cleavage system protein P (pyridoxal-binding), C-terminal domain (COG1003; EC 1.4.4.2): RGE_RS07840 (WP_014427803.1, 962 aa)
- GcvT, Glycine cleavage system protein T (aminomethyltransferase) (COG0404; EC 2.1.2.10): RGE_RS07850 (WP_043783900.1, 379 aa)
- GcvH, Glycine cleavage system protein H (lipoate-binding) (COG0509): RGE_RS07845 (WP_014427804.1, 124 aa)
- Lpd, Dihydrolipoyl dehydrogenase (COG1249; EC 1.8.1.4): RGE_RS11535 (WP_014428570.1, 581 aa), RGE_RS13485 (WP_014428973.1, 472 aa)
